Protein biosynthesis > translation initiation > mRNA loading > eIF-iso4F unwinding complex > component eIF-iso4E
Triticum aestivum, MapMan bin assignment (PLAZA 5.0)

Identifier: 17.4.2.4.1
Parent bin: Protein biosynthesis > translation initiation > mRNA loading > eIF-iso4F unwinding complex

Genes assigned to this bin (3):
- LOC100037545 (eukaryotic translation initiation factor-like)
- LOC123120731 (eukaryotic translation initiation factor-like)
- LOC543468 (eukaryotic translation initiation factor-like)
